Organism: Compostimonas suwonensis. Proteins placed by automatic annotation (unreviewed entries).

Sub-pathway: protein N(6)-(lipoyl)lysine from octanoyl-[acyl-carrier-protein]
Step 1 of 2: lipoyl(octanoyl) transferase (EC 2.3.1.181). Genes: lipB (CLV54_2423, A0A2M9BU51)
  octanoyl-[ACP] + L-lysyl-[protein] = N(6)-octanoyl-L-lysyl-[protein] + holo-[ACP] + H(+) [RHEA:17665]
Step 2 of 2: lipoyl synthase (EC 2.8.1.8). Genes: lipA (CLV54_2422, A0A2M9BU47)
  [[Fe-S] cluster scaffold protein carrying a second [4Fe-4S](2+) cluster] + N(6)-octanoyl-L-lysyl-[protein] + 2 oxidized [2Fe-2S]-[ferredoxin] + 2 S-adenosyl-L-methionine + 4 H(+) = [[Fe-S] cluster scaffold protein] + N(6)-[(R)-dihydrolipoyl]-L-lysyl-[protein] + 4 Fe(3+) + 2 hydrogen sulfide + 2 5'-deoxyadenosine + 2 L-methionine + 2 reduced [2Fe-2S]-[ferredoxin] [RHEA:16585]

Pathway: protein lipoylation via endogenous pathway (protein modification) in Compostimonas suwonensis.
